# Enzyme classification > EC_5 isomerases > EC_5.3 intramolecular oxidoreductase

Organism: Utricularia gibba
Source: MapMan bin assignment (PLAZA 5.0)

Genes assigned to this bin (4):
unitig_26.g9078, unitig_32.g11597, unitig_699.g19474, unitig_899.g14915

Identifier: 50.5.3
Parent bin: Enzyme classification > EC_5 isomerases
